Organism: Thermogutta terrifontis. Proteins placed by automatic annotation (unreviewed entries).

Sub-pathway: L-valine from pyruvate
Step 1 of 4: acetolactate synthase (EC 2.2.1.6). Genes: THTE_0295 (A0A286RAD1), THTE_1918 (A0A286REY1)
  2 pyruvate + H(+) = (2S)-2-acetolactate + CO2 [RHEA:25249]
Step 2 of 4: ketol-acid reductoisomerase (NADP(+)) (EC 1.1.1.86); ketol-acid reductoisomerase [NAD(P)(+)] (EC 1.1.1.383). Genes: ilvC (THTE_0296, A0A286RAB1)
  (2R)-2,3-dihydroxy-3-methylbutanoate + NADP(+) = (2S)-2-acetolactate + NADPH + H(+) [RHEA:22068]
  (2R,3R)-2,3-dihydroxy-3-methylpentanoate + NADP(+) = (S)-2-ethyl-2-hydroxy-3-oxobutanoate + NADPH + H(+) [RHEA:13493]
Step 3 of 4: dihydroxy-acid dehydratase (EC 4.2.1.9). Genes: ilvD (THTE_0073, A0A286R9N2)
  (2R,3R)-2,3-dihydroxy-3-methylpentanoate = (S)-3-methyl-2-oxopentanoate + H2O [RHEA:27694]
  (2R)-2,3-dihydroxy-3-methylbutanoate = 3-methyl-2-oxobutanoate + H2O [RHEA:24809]
Step 4 of 4: branched-chain-amino-acid transaminase (EC 2.6.1.42). Genes: ilvE (THTE_0500, A0A286RAV7)
  L-leucine + 2-oxoglutarate = 4-methyl-2-oxopentanoate + L-glutamate [RHEA:18321]
  L-isoleucine + 2-oxoglutarate = (S)-3-methyl-2-oxopentanoate + L-glutamate [RHEA:24801]
  L-valine + 2-oxoglutarate = 3-methyl-2-oxobutanoate + L-glutamate [RHEA:24813]

Pathway: L-valine biosynthesis (amino-acid biosynthesis) in Thermogutta terrifontis.
